Pathway: Mycolic acid biosynthesis - Immundisolibacter cernigliae
KEGG pathway gbi00074
Organism: Immundisolibacter cernigliae (Prokaryotes > Bacteria > other Gammaproteobacteria > Immundisolibacter)
Projected from a reference pathway through KEGG orthologs, so not all of it need apply to this organism.
Class: Metabolism > Lipid metabolism

Mycolic acids are alpha-alkyl, beta-hydroxy long-chain fatty acids, which are essential components of the cell walls of mycobacteria and related bacteria such as Nocardia and Rhodococcus. The structures of mycolic acids are composed of a meromycolic chain and an alpha-branch. Functional groups and carbon chain lengths vary depending on the genus, species and strain levels of bacteria. Corynebacteria also synthesize mycolic acids, called corynomycolic acids, which are shorter and less modified than mycobacterial mycolic acids. In mycobacteria, the biosynthetic pathway starts with de novo synthesis and elongation of fatty acids by FAS I and FAS II, respectively. FAS II products undergo further elongation, desaturation and modification to produce meromycolic acids, while carboxylation of very-long-chain acyl-CoA further elongated by FAS I yields carboxyacyl-CoA (alpha-branch). Mycolic beta-ketoester formed by condensation of the activated meromycolic chain and the carboxylated acyl chain, upon reduction, leads to the mature mycolate, TMM (trehalose monomycolate). Mycolyltransferase (Ag85) then catalyzes the transfer of a mycolate from TMM to the cell wall arabinogalactan and to other TMMs to form mAGP and TDM (trehalose dimycolate), respectively.

Reactions:
  Malonyl-CoA + Acyl-carrier protein => Malonyl-[acyl-carrier protein]. Malonyl-CoA + Acyl-carrier protein <=> CoA + Malonyl-[acyl-carrier protein] (R01626, EC 2.3.1.39). Catalysed by [acyl-carrier-protein] S-malonyltransferase: PG2T_04695.
  Apo-[acyl-carrier protein] => Acyl-carrier protein. CoA + Apo-[acyl-carrier protein] <=> Adenosine 3',5'-bisphosphate + Acyl-carrier protein (R01625, EC 2.7.8.7). Catalysed by holo-[acyl-carrier protein] synthase: PG2T_10065.

Other genes on the map:
  PG2T_04705: acyl carrier protein [K02078]
  PG2T_04865: hypothetical protein [K02078]
  PG2T_05050: acyl carrier protein [K02078]
  PG2T_09060: hypothetical protein [K02078]
